A KEGG organism pathway
Organism: Lacticaseibacillus paracasei BL23 (Prokaryotes > Bacteria > Bacilli > Lacticaseibacillus)
Derived from the reference map by orthology, which does not show that the pathway is active here.

[Reaction sequence 1]
(1) 5-Phospho-alpha-D-ribose 1-diphosphate <=> 1-(5-Phospho-D-ribosyl)-ATP. 1-(5-Phospho-D-ribosyl)-ATP + Diphosphate <=> ATP + 5-Phospho-alpha-D-ribose 1-diphosphate (R01071, EC 2.4.2.17). Catalysed by ATP phosphoribosyltransferase: hisG (LCABL_16560); ATP phosphoribosyltransferase regulatory subunit: hisZ (LCABL_16570).
(2) 1-(5-Phospho-D-ribosyl)-ATP => Phosphoribosyl-AMP. 1-(5-Phospho-D-ribosyl)-ATP + H2O <=> Phosphoribosyl-AMP + Diphosphate (R04035, EC 3.6.1.31). Catalysed by phosphoribosyl-ATP pyrophosphohydrolase: hisE (LCABL_16490).
(3) Phosphoribosyl-AMP => 5-(5-Phospho-D-ribosylaminoformimino)-1-(5-phosphoribosyl)-imidazole-4-carboxamide. Phosphoribosyl-AMP + H2O <=> 5-(5-Phospho-D-ribosylaminoformimino)-1-(5-phosphoribosyl)-imidazole-4-carboxamide (R04037, EC 3.5.4.19). Catalysed by phosphoribosyl-AMP cyclohydrolase: hisI (LCABL_16500).
(4) 5-(5-Phospho-D-ribosylaminoformimino)-1-(5-phosphoribosyl)-imidazole-4-carboxamide <=> N-(5'-Phospho-D-1'-ribulosylformimino)-5-amino-1-(5''-phospho-D-ribosyl)-4-imidazolecarboxamide (R04640, EC 5.3.1.16). Catalysed by phosphoribosylformimino-5-aminoimidazole carboxamide ribotide isomerase: hisA (LCABL_16520).
(5) N-(5'-Phospho-D-1'-ribulosylformimino)-5-amino-1-(5''-phospho-D-ribosyl)-4-imidazolecarboxamide => D-erythro-1-(Imidazol-4-yl)glycerol 3-phosphate. N-(5'-Phospho-D-1'-ribulosylformimino)-5-amino-1-(5''-phospho-D-ribosyl)-4-imidazolecarboxamide + L-Glutamine <=> D-erythro-1-(Imidazol-4-yl)glycerol 3-phosphate + 1-(5'-Phosphoribosyl)-5-amino-4-imidazolecarboxamide + L-Glutamate (R04558, EC 4.3.2.10). Catalysed by imidazole glycerol-phosphate synthase subunit HisF: hisF (LCABL_16510); imidazole glycerol-phosphate synthase subunit HisH: hisH (LCABL_16530).
(6) D-erythro-1-(Imidazol-4-yl)glycerol 3-phosphate => 3-(Imidazol-4-yl)-2-oxopropyl phosphate. D-erythro-1-(Imidazol-4-yl)glycerol 3-phosphate <=> 3-(Imidazol-4-yl)-2-oxopropyl phosphate + H2O (R03457, EC 4.2.1.19). Catalysed by imidazoleglycerol-phosphate dehydratase: hisB (LCABL_16540).
(7) 3-(Imidazol-4-yl)-2-oxopropyl phosphate <=> L-Histidinol phosphate. L-Histidinol phosphate + 2-Oxoglutarate <=> 3-(Imidazol-4-yl)-2-oxopropyl phosphate + L-Glutamate (R03243, EC 2.6.1.9). Catalysed by histidinol-phosphate aminotransferase: hisC (LCABL_16480), hisC (LCABL_16580).
(8) L-Histidinol phosphate => L-Histidinol. L-Histidinol phosphate + H2O <=> L-Histidinol + Orthophosphate (R03013, EC 3.1.3.15). Catalysed by histidinol-phosphatase (PHP family): hisK (LCABL_14250).
(9) L-Histidinol => L-Histidinal. L-Histidinol + NAD+ <=> L-Histidinal + NADH + H+ (R03012, EC 1.1.1.23). Catalysed by histidinol dehydrogenase: hisD (LCABL_16550).
(10) L-Histidinal => L-Histidine. L-Histidinal + H2O + NAD+ <=> L-Histidine + NADH + H+ (R01163, EC 1.1.1.23). Catalysed by histidinol dehydrogenase: hisD.

This pathway is Histidine metabolism - Lacticaseibacillus paracasei BL23.
KEGG pathway lcb00340
Class: Metabolism > Amino acid metabolism

[Modules complete in this genome]
Histidine biosynthesis, PRPP => histidine (M00026)
